Ribosome - Caulifigura coniformis
KEGG pathway ccos03010
Organism: Caulifigura coniformis (Prokaryotes > Bacteria > Planctomycetota > Caulifigura)
The steps and any description are KEGG's general ones. This genome's genes are matched to them by orthology.
Only part of this genome's gene assignments is listed here.
Class: Genetic Information Processing > Translation

## Genes
- rplA (Pan44_15100): large subunit ribosomal protein L1 [K02863]
- rplJ (Pan44_15110): large subunit ribosomal protein L10 [K02864]
- rplK (Pan44_15090): large subunit ribosomal protein L11 [K02867]
- rplN (Pan44_24500): large subunit ribosomal protein L14 [K02874]
- rplO (Pan44_24580): large subunit ribosomal protein L15 [K02876]
- rplP (Pan44_24470): large subunit ribosomal protein L16 [K02878]
- rplQ (Pan44_14230): large subunit ribosomal protein L17 [K02879]
- rplR (Pan44_24560): large subunit ribosomal protein L18 [K02881]
- rplB (Pan44_24430): large subunit ribosomal protein L2 [K02886]
- rplT (Pan44_45140): large subunit ribosomal protein L20 [K02887]
- rplU (Pan44_45740): large subunit ribosomal protein L21 [K02888]
- rplV (Pan44_24450): large subunit ribosomal protein L22 [K02890]
- rplW (Pan44_24420): large subunit ribosomal protein L23 [K02892]
- rplX (Pan44_24510): large subunit ribosomal protein L24 [K02895]
- rplY (Pan44_16530): large subunit ribosomal protein L25 [K02897]
- rpmA (Pan44_36820): large subunit ribosomal protein L27 [K02899]
- rpmB (Pan44_51270): large subunit ribosomal protein L28 [K02902]
- rpmC (Pan44_24480): large subunit ribosomal protein L29 [K02904]
- rplC (Pan44_24400): large subunit ribosomal protein L3 [K02906]
- rpmE2 (Pan44_34000): large subunit ribosomal protein L31 [K02909]
- rpmF (Pan44_55140): large subunit ribosomal protein L32 [K02911]
- rpmG2 (Pan44_15050): large subunit ribosomal protein L33 [K02913]
- rpmI (Pan44_45130): large subunit ribosomal protein L35 [K02916]
- rpmJ (Pan44_14190): large subunit ribosomal protein L36 [K02919]
- rplD (Pan44_24410): large subunit ribosomal protein L4 [K02926]
- rplE (Pan44_24520): large subunit ribosomal protein L5 [K02931]
- rplL (Pan44_15120): large subunit ribosomal protein L7/L12 [K02935]
- rplI (Pan44_25870): large subunit ribosomal protein L9 [K02939]
- rpsA_1 (Pan44_02090): small subunit ribosomal protein S1 [K02945]
- rpsA_2 (Pan44_34700): small subunit ribosomal protein S1 [K02945]
- rpsK (Pan44_14210): small subunit ribosomal protein S11 [K02948]
- rpsL (Pan44_23840): small subunit ribosomal protein S12 [K02950]
- rpsM (Pan44_14200): small subunit ribosomal protein S13 [K02952]
- rpsN1 (Pan44_24530): small subunit ribosomal protein S14 [K02954]
- rpsO (Pan44_29870): small subunit ribosomal protein S15 [K02956]
- rpsP (Pan44_04110): small subunit ribosomal protein S16 [K02959]
- rpsQ (Pan44_24490): small subunit ribosomal protein S17 [K02961]
- rpsR (Pan44_11190): small subunit ribosomal protein S18 [K02963]
- rpsS (Pan44_24440): small subunit ribosomal protein S19 [K02965]
- rpsB (Pan44_19750): small subunit ribosomal protein S2 [K02967]
- rpsU (Pan44_55160): small subunit ribosomal protein S21 [K02970]
- rpsC (Pan44_24460): small subunit ribosomal protein S3 [K02982]
- rpsD (Pan44_45730): small subunit ribosomal protein S4 [K02986]
- rpsE (Pan44_24570): small subunit ribosomal protein S5 [K02988]
- rpsG (Pan44_23850): small subunit ribosomal protein S7 [K02992]
- rpsH (Pan44_24540): small subunit ribosomal protein S8 [K02994]
- rpsI (Pan44_27640): small subunit ribosomal protein S9 [K02996]
